A KEGG organism pathway
Organism: Methylotenera versatilis (Prokaryotes > Bacteria > Betaproteobacteria > Methylotenera)
The steps and any description are KEGG's general ones. This genome's genes are matched to them by orthology.

Reactions:
* L-Leucine <=> 4-Methyl-2-oxopentanoate. L-Leucine + 2-Oxoglutarate <=> 4-Methyl-2-oxopentanoate + L-Glutamate (R01090, EC 2.6.1.42). Catalysed by branched-chain amino acid aminotransferase: M301_2151.
* Enzyme N6-(dihydrolipoyl)lysine => Enzyme N6-(lipoyl)lysine. Enzyme N6-(dihydrolipoyl)lysine + NAD+ <=> Enzyme N6-(lipoyl)lysine + NADH + H+ (R07618, EC 1.8.1.4). Catalysed by dihydrolipoyl dehydrogenase: M301_0676.
* L-Valine <=> 3-Methyl-2-oxobutanoic acid. L-Valine + 2-Oxoglutarate <=> 3-Methyl-2-oxobutanoic acid + L-Glutamate (R01214, EC 2.6.1.42). Catalysed by branched-chain amino acid aminotransferase: M301_2151.
* 2-Methyl-3-oxopropanoate => Propanoyl-CoA. 2-Methyl-3-oxopropanoate + CoA + NAD+ <=> Propanoyl-CoA + CO2 + NADH + H+ (R00922, EC 1.2.1.27). Catalysed by malonate-semialdehyde dehydrogenase (acetylating) / methylmalonate-semialdehyde dehydrogenase: M301_1029.
* L-Isoleucine <=> (S)-3-Methyl-2-oxopentanoic acid. L-Isoleucine + 2-Oxoglutarate <=> (S)-3-Methyl-2-oxopentanoic acid + L-Glutamate (R02199, EC 2.6.1.42). Catalysed by branched-chain amino acid aminotransferase: M301_2151.
* L-3-Aminoisobutanoate <=> (S)-Methylmalonate semialdehyde. L-Alanine + (S)-Methylmalonate semialdehyde <=> Pyruvate + L-3-Aminoisobutanoate (R04187, EC 2.6.1.18). Catalysed by beta-alanine--pyruvate transaminase: M301_1030.
* L-3-Aminoisobutanoate <=> (S)-Methylmalonate semialdehyde. L-3-Aminoisobutanoate + 2-Oxoglutarate <=> (S)-Methylmalonate semialdehyde + L-Glutamate (R04188, EC 2.6.1.22). Catalysed by 4-aminobutyrate aminotransferase / (S)-3-amino-2-methylpropionate transaminase / 5-aminovalerate transaminase: M301_1785.

This pathway is Valine, leucine and isoleucine degradation - Methylotenera versatilis.
KEGG pathway meh00280
Class: Metabolism > Amino acid metabolism
